Organism: Trifolium pratense
Source: MapMan bin assignment (PLAZA 5.0)

Genes assigned to this bin (3):
- TPR.G19314
- TPR.G27559
- TPR.G33396

MapMan bin: Protein homeostasis > proteolysis > metallopeptidase activities > M3-class metalloprotease
Identifier: 19.4.5.1
Parent bin: Protein homeostasis > proteolysis > metallopeptidase activities
